EMBL GEMs Nitrosospira multiformis ATCC 25196: Lipopolysaccharide Biosynthesis / Recycling
Organism: Nitrosospira multiformis ATCC 25196
35 reactions and 12 genes.
The model file names no subsystems; reactions are grouped by the subsystem or pathway that their identifiers have in BiGG, VMH, KEGG or MetaCyc, so a group may be only a fragment of its pathway.

- D-Arabinose 5-phosphate + H2O + Phosphoenolpyruvate -> 3-Deoxy-D-manno-octulosonate 8-phosphate + Phosphate in the cytosol. 3-deoxy -D-manno-octulosonic -acid 8-phosphate synthase (EC 2.5.1.55), no gene assigned.
- H2O + 3-Deoxy-D-manno-octulosonate 8-phosphate -> 3-Deoxy-D-manno-2-octulosonate + Phosphate in the cytosol. 3-deoxy-manno-octulosonate-8-phosphatase (EC 3.1.3.45), encoded by WP_011379452.1.
- CTP + 3-Deoxy-D-manno-2-octulosonate -> CMP-3-deoxy-D-manno-octulosonate + Diphosphate in the cytosol. 3-deoxy-manno-octulosonate cytidylyltransferase (EC 2.7.7.38), encoded by WP_011379792.1.
- CMP-3-deoxy-D-manno-octulosonate + 2,3,2'3'-Tetrakis(beta-hydroxymyristoyl)-D-glucosaminyl-1,6-beta-D-glucosamine 1,4'-bisphosphate -> CMP + H+ + KDO-lipid IV(A) in the cytosol. 3-deoxy-D-manno-octulosonic acid transferase (EC 2.4.99.12), no gene assigned.
- CMP-3-deoxy-D-manno-octulosonate + KDO-lipid IV(A) -> CMP + H+ + KDO(2)-lipid IV(A) in the cytosol. 3-deoxy-D-manno-octulosonic acid transferase (EC 2.4.99.13), no gene assigned.
- Dodecanoyl-ACP (n-C12:0ACP) + KDO(2)-lipid IV(A) -> Acyl carrier protein + KDO(2)-lipid IV(A) with laurate in the cytosol. Endotoxin Synthesis (lauroyl transferase) (EC 2.3.1.241), no gene assigned.
- (R)-3-Hydroxytetradecanoyl-[acyl-carrier protein] + UDP-N-acetyl-D-glucosamine <-> Acyl carrier protein + UDP-3-O-(3-hydroxytetradecanoyl)-N-acetylglucosamine in the cytosol. UDP-N-acetylglucosamine acyltransferase (EC 2.3.1.129), encoded by WP_011381498.1 or (WP_011380423.1 and WP_011381498.1).
- H2O + UDP-3-O-(3-hydroxytetradecanoyl)-N-acetylglucosamine -> Acetate + UDP-3-O-(3-hydroxytetradecanoyl)-D-glucosamine in the cytosol. UDP-3-O-acetylglucosamine deacetylase (EC 3.5.1.108), no gene assigned.
- (R)-3-Hydroxytetradecanoyl-[acyl-carrier protein] + UDP-3-O-(3-hydroxytetradecanoyl)-D-glucosamine -> Acyl carrier protein + H+ + UDP-2,3-bis(3-hydroxytetradecanoyl)glucosamine in the cytosol. UDP-3-O-(3-hydroxymyristoyl)glucosamine acyltransferase (EC 2.3.1.191), no gene assigned.
- 2,3-Bis(3-hydroxytetradecanoyl)-beta-D-glucosaminyl 1-phosphate + UDP-2,3-bis(3-hydroxytetradecanoyl)glucosamine -> H+ + Lipid A Disaccharide + UDP in the cytosol. Lipid A disaccaride synthase (EC 2.4.1.182), no gene assigned.
- ATP + Lipid A Disaccharide -> ADP + H+ + 2,3,2'3'-Tetrakis(beta-hydroxymyristoyl)-D-glucosaminyl-1,6-beta-D-glucosamine 1,4'-bisphosphate in the cytosol. Tetraacyldisaccharide 4'kinase (EC 2.7.1.130), no gene assigned.
- H2O + UDP-2,3-bis(3-hydroxytetradecanoyl)glucosamine -> 2 H+ + 2,3-Bis(3-hydroxytetradecanoyl)-beta-D-glucosaminyl 1-phosphate + UMP in the cytosol. UDP-sugar hydrolase (EC 3.6.1.54), no gene assigned.
- KDO(2)-lipid IV(A) with laurate + Myristoyl-ACP (n-C14:0ACP) -> Acyl carrier protein + KDO(2)-lipid (A) in the cytosol. Endotoxin Synthesis (myristoyl transferase) (EC 2.3.1.243), no gene assigned.
- ADP-L-glycero-D-manno-heptose + KDO(2)-lipid (A) -> ADP + H+ + Heptosyl-kdo2-lipidA in the cytosol. Heptosyltransferase I (LPS core synthesis) (EC 2.4), encoded by WP_011381098.1.
- ADP-L-glycero-D-manno-heptose + Heptosyl-kdo2-lipidA -> ADP + H+ + Heptosyl-heptosyl-kdo2-lipidA in the cytosol. Heptosyltransferase II (LPS core synthesis) (EC 2), encoded by WP_011381100.1 or WP_011381108.1.
- ATP + Heptosyl-heptosyl-kdo2-lipidA -> ADP + H+ + Phospho-heptosyl-heptosyl-kdo2-lipidA in the cytosol. LPS heptose kinase I (LPS core synthesis), no gene assigned.
- ADP-L-glycero-D-manno-heptose + Phospho-heptosyl-heptosyl-kdo2-lipidA -> ADP + H+ + Heptosyl-phospho-heptosyl-heptosyl-kdo2-lipidA in the cytosol. Heptosyltransferase III (LPS core synthesis), encoded by WP_011381098.1 or WP_011381100.1.
- ATP + Heptosyl-phospho-heptosyl-heptosyl-kdo2-lipidA -> ADP + H+ + Phospho-heptosyl-phospho-heptosyl-heptosyl-kdo2-lipidA in the cytosol. LPS heptose kinase II (LPS core synthesis), no gene assigned.
- CMP-3-deoxy-D-manno-octulosonate + Phospho-heptosyl-phospho-heptosyl-heptosyl-kdo2-lipidA -> CMP + H+ + Kdo-phospho-heptosyl-phospho-heptosyl-heptosyl-kdo2-lipidA in the cytosol. 3-deoxy-D-manno-octulosonic acid transferase III (LPS core biosynthesis), no gene assigned.
- DTDP-L-rhamnose + Kdo-phospho-heptosyl-phospho-heptosyl-heptosyl-kdo2-lipidA -> DTDP + H+ + Inner core oligosaccharide lipid A (E coli) in the cytosol. Rhamnosyltransferase I (LPS core biosynthesis), no gene assigned.
- Inner core oligosaccharide lipid A (E coli) + UDPglucose -> Glucosyl-inner core oligosaccharide lipid A + H+ + UDP in the cytosol. Glucosyltransferase I (LPS core synthesis), no gene assigned.
- Glucosyl-inner core oligosaccharide lipid A + UDPglucose -> Galactosyl-glucosyl-inner core oligosaccharide lipid A + H+ + UDP in the cytosol. Galactosyltransferase I (LPS core synthesis), no gene assigned.
- Galactosyl-glucosyl-inner core oligosaccharide lipid A + UDPglucose -> Glucosyl-galactosyl-glucosyl-inner core oligosaccharide lipid A + H+ + UDP in the cytosol. Glucosyltransferase II (LPS core synthesis), no gene assigned.
- Glucosyl-galactosyl-glucosyl-inner core oligosaccharide lipid A + UDPglucose -> Glucosyl-glucosyl-galactosyl-glucosyl-inner core oligosaccharide lipid A + H+ + UDP in the cytosol. Glucosyltransferase III (LPS core synthesis), no gene assigned.
- ADP-L-glycero-D-manno-heptose + Glucosyl-glucosyl-galactosyl-glucosyl-inner core oligosaccharide lipid A -> ADP + Core oligosaccharide lipid A + H+ in the cytosol. Heptosyltransferase IV (LPS core synthesis) (EC 2.4.1.56), no gene assigned.
- ATP [cytosol] + Core oligosaccharide lipid A [cytosol] + H2O [cytosol] -> ADP [cytosol] + H+ [cytosol] + Phosphate [cytosol] + Core oligosaccharide lipid A [periplasm]. Core oligosaccharide lipid A transport via ABC system (periplasm), encoded by WP_011379986.1.
- Core oligosaccharide lipid A [periplasm] -> Core oligosaccharide lipid A [extracellular space]. Core oligosaccharide lipid A transport via vector (periplasm to extracellular), no gene assigned.
- ATP [cytosol] + H2O [cytosol] + KDO(2)-lipid (A) [cytosol] -> ADP [cytosol] + H+ [cytosol] + Phosphate [cytosol] + KDO(2)-lipid (A) [periplasm]. Lipid A transport via ABC system (periplasm), encoded by WP_011379986.1 or WP_011381552.1.
- KDO(2)-lipid (A) + Phosphatidylethanolamine (dioctadec-11-enoyl, n-C18:1) -> 1,2-Diacyl-sn-glycerol (dioctadec-11-enoyl, n-C18:1) + Phosphoethanolamine KDO(2)-lipid (A) in the periplasm. Phosphoethanolamine transferase (c-C16:1), no gene assigned.
- Phosphoethanolamine KDO(2)-lipid (A) [periplasm] -> Phosphoethanolamine KDO(2)-lipid (A) [extracellular space]. Phosphoethanolamine lipid A transport via vector (periplasm to extracellular), no gene assigned.
- Sedoheptulose 7-phosphate -> D-Glycero-D-manno-heptose 7-phosphate in the cytosol. Sedoheptulose 7-phosphate isomerase (EC 5.3.1.28), no gene assigned.
- ATP + D-Glycero-D-manno-heptose 7-phosphate -> ADP + D-Glycero-D-manno-heptose 1,7-bisphosphate + H+ in the cytosol. D-glycero-D-manno-heptose 7-phosphate kinase, encoded by WP_011381109.1 or WP_011381293.1.
- D-Glycero-D-manno-heptose 1,7-bisphosphate + H2O -> D-Glycero-D-manno-heptose 1-phosphate + Phosphate in the cytosol. D-glycero-D-manno-heptose 1,7-bisphosphate phosphatase, encoded by WP_080557690.1.
- ATP + D-Glycero-D-manno-heptose 1-phosphate + H+ -> ADP-D-glycero-D-manno-heptose + Diphosphate in the cytosol. D-glycero-D-manno-hepose 1-phosphate adenyltransferase (EC 2.7.7.70), encoded by WP_011381109.1 or WP_011381293.1.
- ADP-D-glycero-D-manno-heptose -> ADP-L-glycero-D-manno-heptose in the cytosol. ADP-D-glycero-D-manno-heptose epimerase (EC 5.1.3.20), no gene assigned.

Genes: WP_011379986.1, WP_011381109.1, WP_011381293.1, WP_080557690.1, WP_011381098.1, WP_011381100.1, WP_011381108.1, WP_011379792.1, WP_011379452.1, WP_011381552.1, WP_011381498.1, WP_011380423.1